Organism: Plantimonas leprariae. Proteins placed by automatic annotation (unreviewed entries).

Member: dTDP-4-dehydrorhamnose 3,5-epimerase (EC 5.1.3.13). Genes: rfbC (F6X38_14185, A0A7V7TW01)
  dTDP-4-dehydro-6-deoxy-alpha-D-glucose = dTDP-4-dehydro-beta-L-rhamnose [RHEA:16969]
Member: dTDP-4-dehydrorhamnose reductase (EC 1.1.1.133). Genes: rfbD (F6X38_14195, A0A7V7PN54)
  dTDP-beta-L-rhamnose + NADP(+) = dTDP-4-dehydro-beta-L-rhamnose + NADPH + H(+) [RHEA:21796]

Pathway: dTDP-L-rhamnose biosynthesis (carbohydrate biosynthesis) in Plantimonas leprariae.
